Glutamate metabolism in Bacteroides thetaiotaomicron ERR1022331
Subsystem of AGORA2 Bacteroides thetaiotaomicron ERR1022331, a genome-scale metabolic model of Bacteroides thetaiotaomicron ERR1022331, version 2.01. It holds 9 reactions and 16 genes.

1. glutamate racemase (GLUR), EC 5.1.1.3
   D-Glutamate <-> L-glutamate  (cytosol)
   Genes: ERR1022331.contigs.RAST.CDS.1611

2. Glutamine Synthetase (GLNS), EC 6.3.1.2
   ATP + L-glutamate + Ammonium -> ADP + L-glutamine + H+ + phosphate  (cytosol)
   Genes: (ERR1022331.contigs.RAST.CDS.3738 or ERR1022331.contigs.RAST.CDS.3065) or ERR1022331.contigs.RAST.CDS.2139

3. glutaminase (GLUN), EC 1.4.1.13, 1.4.7.1, 3.5.1.2, 3.5.1.38, 4.3.3.6, 6.3.4.2, 6.3.5.2, 6.3.5.4, 6.3.5.5
   L-glutamine + H2O -> L-glutamate + Ammonium  (cytosol)
   Genes: ERR1022331.contigs.RAST.CDS.1215 or ERR1022331.contigs.RAST.CDS.4266

4. Glutamate Decarboxylase (GLUDC), EC 4.1.1.15
   L-glutamate + H+ -> 4-Aminobutanoate + CO2  (cytosol)
   Genes: ERR1022331.contigs.RAST.CDS.1214

5. glutamate dehydrogenase (NAD) (GLUDxi), EC 1.4.1.4
   L-glutamate + H2O + NAD+ -> 2-Oxoglutarate + H+ + NADH + Ammonium  (cytosol)
   Genes: ERR1022331.contigs.RAST.CDS.1519 or ERR1022331.contigs.RAST.CDS.1523

6. glutamate dehydrogenase (NADP) (GLUDy), EC 1.4.1.4
   L-glutamate + H2O + NADP+ <-> 2-Oxoglutarate + H+ + NADPH + Ammonium  (cytosol)
   Genes: ERR1022331.contigs.RAST.CDS.1523

7. L-Glutamate:NADP+ oxidoreductase (transaminating) (GLUOX), EC 1.4.1.13
   2 L-glutamate + NADP+ <-> 2-Oxoglutarate + L-glutamine + H+ + NADPH  (cytosol)
   Genes: ERR1022331.contigs.RAST.CDS.3747 and (ERR1022331.contigs.RAST.CDS.2236 or ERR1022331.contigs.RAST.CDS.3789 or ERR1022331.contigs.RAST.CDS.3950 or ERR1022331.contigs.RAST.CDS.2790 or ERR1022331.contigs.RAST.CDS.3748)

8. 1-pyrroline-5-carboxylate dehydrogenase (P5CD), EC 1.5.1.12
   1-Pyrroline-5-carboxylate + 2 H2O + NAD+ -> L-glutamate + H+ + NADH  (cytosol)
   Genes: ERR1022331.contigs.RAST.CDS.3525

9. 1-pyrroline-5-carboxylate dehydrogenase (PUTA3), EC 1.5.1.12
   L-Glutamate 5-semialdehyde + H2O + NAD+ -> L-glutamate + 2 H+ + NADH  (cytosol)
   Genes: ERR1022331.contigs.RAST.CDS.3525

Genes: ERR1022331.contigs.RAST.CDS.3738, ERR1022331.contigs.RAST.CDS.3065, ERR1022331.contigs.RAST.CDS.2139, ERR1022331.contigs.RAST.CDS.1214, ERR1022331.contigs.RAST.CDS.1519, ERR1022331.contigs.RAST.CDS.1523, ERR1022331.contigs.RAST.CDS.1215, ERR1022331.contigs.RAST.CDS.4266, ERR1022331.contigs.RAST.CDS.3747, ERR1022331.contigs.RAST.CDS.2236, ERR1022331.contigs.RAST.CDS.3789, ERR1022331.contigs.RAST.CDS.3950, ERR1022331.contigs.RAST.CDS.2790, ERR1022331.contigs.RAST.CDS.3748, ERR1022331.contigs.RAST.CDS.1611, ERR1022331.contigs.RAST.CDS.3525